Organism: Martinezella lusitana. Proteins placed by automatic annotation (unreviewed entries).

Member: apolipoprotein N-acyltransferase (EC 2.3.1.269). Genes: lnt (GA0061101_108106, A0A1C3W418), lnt (GR212_02455, A0A6L9U335), lnt (GGD46_003788, A0A7X0ITI9)
  N-terminal S-1,2-diacyl-sn-glyceryl-L-cysteinyl-[lipoprotein] + a glycerophospholipid = N-acyl-S-1,2-diacyl-sn-glyceryl-L-cysteinyl-[lipoprotein] + a 2-acyl-sn-glycero-3-phospholipid + H(+) [RHEA:48228]

Pathway: lipoprotein biosynthesis (N-acyl transfer) (protein modification) in Martinezella lusitana.
